Organism: Actinidia chinensis
Source: MapMan bin assignment (PLAZA 5.0)

Genes assigned to this bin (3):
- Actinidia03127
- Actinidia20912
- Actinidia31827

MapMan bin: Protein biosynthesis > ribosome biogenesis > large ribosomal subunit (LSU) > LSU proteome > component RPL36
Identifier: 17.1.2.1.37
Parent bin: Protein biosynthesis > ribosome biogenesis > large ribosomal subunit (LSU) > LSU proteome
